Fatty acids biosynthesis in Verminephrobacter eiseniae EF01-2

Genome GCF_000015565.1 (Betaproteobacteria); 15 of 15 orthologous groups present.

- AccA, Acetyl-CoA carboxylase alpha subunit (COG0825; EC 6.4.1.2): VEIS_RS23955 (WP_011812603.1, 325 aa)
  hydrogencarbonate + acetyl-CoA + ATP = malonyl-CoA + ADP + phosphate + H(+)
- AccB, Biotin carboxyl carrier protein (COG0511): VEIS_RS07250 (WP_011809256.1, 150 aa), VEIS_RS22160 (WP_011812260.1, 81 aa)
- AccC, Biotin carboxylase (COG0439; EC 6.3.4.14): VEIS_RS04280 (WP_011808667.1, 420 aa), VEIS_RS07255 (WP_011809257.1, 449 aa)
  N(6)-biotinyl-L-lysyl-[protein] + hydrogencarbonate + ATP = N(6)-carboxybiotinyl-L-lysyl-[protein] + ADP + phosphate + H(+)
- AccD, Acetyl-CoA carboxylase beta subunit (COG0777; EC 6.4.1.2): VEIS_RS14095 (WP_011810626.1, 297 aa), VEIS_RS23585 (WP_011812534.1, 290 aa)
  hydrogencarbonate + acetyl-CoA + ATP = malonyl-CoA + ADP + phosphate + H(+)
- FabD, Malonyl CoA-acyl carrier protein transacylase (COG0331; EC 2.3.1.39): VEIS_RS12415 (WP_011810292.1, 315 aa), VEIS_RS14075 (WP_011810622.1, 303 aa), VEIS_RS15805 (WP_011810973.1, 316 aa)
  holo-[ACP] + malonyl-CoA = malonyl-[ACP] + CoA
- FabH, 3-oxoacyl-[acyl-carrier-protein] synthase III (COG0332; EC 2.3.1.41;EC 2.3.1.180): VEIS_RS15810 (WP_011810974.1, 325 aa)
  a fatty acyl-[ACP] + malonyl-[ACP] + H(+) = a 3-oxoacyl-[ACP] + holo-[ACP] + CO2; malonyl-[ACP] + acetyl-CoA + H(+) = 3-oxobutanoyl-[ACP] + CO2 + CoA
- FabG, 3-oxoacyl-[acyl-carrier-protein] reductase (COG1028; EC 1.1.1.100): VEIS_RS00605 (WP_011807929.1, 280 aa), VEIS_RS01115 (WP_041950381.1, 248 aa), VEIS_RS01140 (WP_011808039.1, 259 aa), VEIS_RS01535 (WP_011808117.1, 254 aa), VEIS_RS01555 (WP_011808121.1, 251 aa), VEIS_RS03130 (WP_011808435.1, 253 aa), VEIS_RS03265 (WP_041949776.1, 253 aa), VEIS_RS03610 (WP_011808531.1, 270 aa), VEIS_RS03765 (WP_011808564.1, 255 aa), VEIS_RS04140 (WP_011808638.1, 256 aa), VEIS_RS04420 (WP_011808695.1, 238 aa), VEIS_RS04470 (WP_011808705.1, 256 aa), VEIS_RS04635 (WP_011808732.1, 251 aa), VEIS_RS04715 (WP_011808748.1, 248 aa), VEIS_RS04900 (WP_011808785.1, 252 aa), VEIS_RS05360 (WP_011808876.1, 250 aa), VEIS_RS07130 (WP_232287872.1, 272 aa), VEIS_RS07515 (WP_011809309.1, 264 aa), VEIS_RS07555 (WP_011809317.1, 261 aa), VEIS_RS08865 (WP_011809575.1, 271 aa), VEIS_RS09750 (WP_041949939.1, 267 aa), VEIS_RS09995 (WP_011809799.1, 254 aa), VEIS_RS10145 (WP_011809830.1, 257 aa), VEIS_RS10335 (WP_011809870.1, 702 aa), VEIS_RS10670 (WP_041950747.1, 243 aa), VEIS_RS10690 (WP_041949959.1, 257 aa), VEIS_RS10790 (WP_011809964.1, 292 aa), VEIS_RS11500 (WP_011810096.1, 244 aa), VEIS_RS11530 (WP_011810102.1, 262 aa), VEIS_RS11700 (WP_011810137.1, 301 aa), VEIS_RS11920 (WP_011810184.1, 3275 aa), VEIS_RS12020 (WP_011810205.1, 265 aa), VEIS_RS12400 (WP_011810289.1, 253 aa), VEIS_RS12440 (WP_011810298.1, 252 aa), VEIS_RS13010 (WP_083758624.1, 283 aa), VEIS_RS13020 (WP_011810416.1, 417 aa), VEIS_RS14005 (WP_011810608.1, 246 aa), VEIS_RS14220 (WP_011810652.1, 252 aa), VEIS_RS14285 (WP_011810665.1, 351 aa), VEIS_RS14610 (WP_011810733.1, 253 aa), VEIS_RS15400 (WP_041950915.1, 266 aa), VEIS_RS15800 (WP_011810972.1, 255 aa), VEIS_RS17230 (WP_011811265.1, 250 aa), VEIS_RS17340 (WP_011811287.1, 263 aa), VEIS_RS17405 (WP_011811303.1, 261 aa), VEIS_RS18280 (WP_011811475.1, 258 aa), VEIS_RS18640 (WP_232287744.1, 252 aa), VEIS_RS18725 (WP_011811567.1, 270 aa), VEIS_RS19275 (WP_011811676.1, 260 aa), VEIS_RS19865 (WP_011811796.1, 255 aa), VEIS_RS19920 (WP_011811806.1, 259 aa), VEIS_RS21100 (WP_011812053.1, 256 aa), VEIS_RS21820 (WP_011812194.1, 239 aa), VEIS_RS21830 (WP_011812196.1, 278 aa), VEIS_RS22380 (WP_011812304.1, 301 aa), VEIS_RS22630 (WP_232287782.1, 323 aa), VEIS_RS22765 (WP_011812380.1, 258 aa), VEIS_RS23345 (WP_041950308.1, 265 aa), VEIS_RS23505 (WP_011812519.1, 256 aa), VEIS_RS28465 (WP_011809641.1, 312 aa)
  a (3R)-hydroxyacyl-[ACP] + NADP(+) = a 3-oxoacyl-[ACP] + NADPH + H(+)
- FabA, 3-hydroxymyristoyl/3-hydroxydecanoyl-[acyl carrier protein] dehydratase (COG0764; EC 4.2.1.59): VEIS_RS07055 (WP_011809217.1, 151 aa), VEIS_RS10555 (WP_011809913.1, 176 aa)
  a (3R)-hydroxyacyl-[ACP] = a (2E)-enoyl-[ACP] + H2O
- FabI, Enoyl-[acyl-carrier-protein] reductase (COG0623; EC 1.3.1.9): VEIS_RS18465 (WP_011811512.1, 266 aa)
  a 2,3-saturated acyl-[ACP] + NAD(+) = a (2E)-enoyl-[ACP] + NADH + H(+)
- FabB, 3-oxoacyl-[acyl-carrier-protein] synthase (COG0304; EC 2.3.1.41): VEIS_RS10560 (WP_011809914.1, 410 aa), VEIS_RS12370 (WP_011810283.1, 429 aa), VEIS_RS15790 (WP_011810970.1, 414 aa), VEIS_RS28715 (WP_198137857.1, 480 aa)
  a fatty acyl-[ACP] + malonyl-[ACP] + H(+) = a 3-oxoacyl-[ACP] + holo-[ACP] + CO2
- PaaJ, Acetyl-CoA acetyltransferase (COG0183; EC 2.3.1.9): VEIS_RS01160 (WP_049774016.1, 369 aa), VEIS_RS01505 (WP_011808110.1, 401 aa), VEIS_RS06505 (WP_011809108.1, 397 aa), VEIS_RS08745 (WP_011809552.1, 391 aa), VEIS_RS08855 (WP_011809573.1, 417 aa), VEIS_RS08975 (WP_011809597.1, 413 aa), VEIS_RS12580 (WP_011810327.1, 385 aa), VEIS_RS13025 (WP_011810417.1, 390 aa), VEIS_RS14295 (WP_011810667.1, 383 aa), VEIS_RS18480 (WP_011811515.1, 392 aa), VEIS_RS18655 (WP_011811553.1, 383 aa), VEIS_RS18715 (WP_011811565.1, 384 aa), VEIS_RS19395 (WP_157048602.1, 347 aa), VEIS_RS20305 (WP_011811885.1, 393 aa), VEIS_RS20640 (WP_011811958.1, 381 aa), VEIS_RS21575 (WP_011812145.1, 401 aa), VEIS_RS22385 (WP_011812305.1, 390 aa), VEIS_RS24065 (WP_011812625.1, 400 aa)
  2 acetyl-CoA = acetoacetyl-CoA + CoA
- FadB, 3-hydroxyacyl-CoA dehydrogenase (COG1250; EC 1.1.1.35): VEIS_RS01125 (WP_041949709.1, 291 aa), VEIS_RS01130 (WP_041949710.1, 221 aa), VEIS_RS06275 (WP_011809063.1, 319 aa), VEIS_RS08750 (WP_011809553.1, 699 aa), VEIS_RS19210 (WP_011811661.1, 321 aa), VEIS_RS21570 (WP_011812144.1, 721 aa), VEIS_RS22770 (WP_011812381.1, 313 aa), VEIS_RS24060 (WP_011812624.1, 703 aa)
  a (3S)-3-hydroxyacyl-CoA + NAD(+) = a 3-oxoacyl-CoA + NADH + H(+)
- CaiD, Enoyl-CoA hydratase/carnithine racemase (COG1024; EC 4.2.1.17;EC 4.2.1.149): VEIS_RS01110 (WP_011808035.1, 254 aa), VEIS_RS01135 (WP_232287815.1, 390 aa), VEIS_RS01175 (WP_011808046.1, 260 aa), VEIS_RS02110 (WP_011808234.1, 262 aa), VEIS_RS02240 (WP_011808263.1, 259 aa), VEIS_RS02405 (WP_011808295.1, 284 aa), VEIS_RS03595 (WP_011808528.1, 560 aa), VEIS_RS04300 (WP_011808671.1, 271 aa), VEIS_RS05560 (WP_011808915.1, 269 aa), VEIS_RS05595 (WP_011808923.1, 270 aa), VEIS_RS06130 (WP_011809035.1, 253 aa), VEIS_RS06580 (WP_041949857.1, 262 aa), VEIS_RS08100 (WP_011809423.1, 254 aa), VEIS_RS08750 (WP_011809553.1, 699 aa), VEIS_RS08860 (WP_011809574.1, 268 aa), VEIS_RS09280 (WP_011809658.1, 258 aa), VEIS_RS10770 (WP_011809960.1, 275 aa), VEIS_RS12590 (WP_011810329.1, 269 aa), VEIS_RS13235 (WP_011810457.1, 265 aa), VEIS_RS13360 (WP_011810483.1, 370 aa), VEIS_RS13445 (WP_011810500.1, 261 aa), VEIS_RS16935 (WP_011811206.1, 245 aa), VEIS_RS16985 (WP_011811215.1, 257 aa), VEIS_RS17305 (WP_011811280.1, 262 aa), VEIS_RS17395 (WP_011811301.1, 262 aa), VEIS_RS18580 (WP_011811538.1, 270 aa), VEIS_RS18635 (WP_011811549.1, 256 aa), VEIS_RS18720 (WP_011811566.1, 263 aa), VEIS_RS19085 (WP_011811636.1, 277 aa), VEIS_RS19815 (WP_011811786.1, 265 aa), VEIS_RS20265 (WP_011811877.1, 267 aa), VEIS_RS20300 (WP_011811884.1, 285 aa), VEIS_RS20645 (WP_011811959.1, 258 aa), VEIS_RS21570 (WP_011812144.1, 721 aa), VEIS_RS22350 (WP_011812299.1, 264 aa), VEIS_RS24060 (WP_011812624.1, 703 aa)
  (1) a 4-saturated-(3S)-3-hydroxyacyl-CoA = a (3E)-enoyl-CoA + H2O. (2) a (3S)-3-hydroxyacyl-CoA = a (2E)-enoyl-CoA + H2O; (R)-carnitinyl-CoA = crotonobetainyl-CoA + H2O
- CaiA, Acyl-CoA dehydrogenase (COG1960; EC 1.3.99.-): VEIS_RS01120 (WP_011808037.1, 388 aa), VEIS_RS01165 (WP_041949711.1, 380 aa), VEIS_RS02410 (WP_011808296.1, 411 aa), VEIS_RS04135 (WP_011808637.1, 87 aa), VEIS_RS04310 (WP_011808674.1, 381 aa), VEIS_RS05565 (WP_011808916.1, 372 aa), VEIS_RS05570 (WP_011808917.1, 404 aa), VEIS_RS05860 (WP_011808979.1, 387 aa), VEIS_RS05985 (WP_011809005.1, 598 aa), VEIS_RS06515 (WP_011809110.1, 396 aa), VEIS_RS07720 (WP_011809349.1, 412 aa), VEIS_RS08445 (WP_011809495.1, 398 aa), VEIS_RS08740 (WP_011809551.1, 563 aa), VEIS_RS08835 (WP_011809569.1, 381 aa), VEIS_RS09210 (WP_011809643.1, 581 aa), VEIS_RS09265 (WP_011809655.1, 394 aa), VEIS_RS09830 (WP_011809766.1, 833 aa), VEIS_RS10225 (WP_011809847.1, 605 aa), VEIS_RS10280 (WP_011809859.1, 393 aa), VEIS_RS10285 (WP_011809860.1, 371 aa), VEIS_RS10785 (WP_011809963.1, 382 aa), VEIS_RS10820 (WP_011809970.1, 568 aa), VEIS_RS10975 (WP_011810001.1, 390 aa), VEIS_RS11825 (WP_011810163.1, 385 aa), VEIS_RS12210 (WP_011810246.1, 388 aa), VEIS_RS12225 (WP_011810249.1, 396 aa), VEIS_RS12280 (WP_011810263.1, 395 aa), VEIS_RS13805 (WP_011810566.1, 559 aa), VEIS_RS14305 (WP_011810670.1, 379 aa), VEIS_RS15850 (WP_011810982.1, 380 aa), VEIS_RS16130 (WP_041950932.1, 384 aa), VEIS_RS17155 (WP_011811249.1, 386 aa), VEIS_RS17540 (WP_011811328.1, 397 aa), VEIS_RS18690 (WP_011811560.1, 388 aa), VEIS_RS19560 (WP_041951073.1, 386 aa), VEIS_RS19855 (WP_011811794.1, 388 aa), VEIS_RS19875 (WP_011811798.1, 385 aa), VEIS_RS20270 (WP_011811878.1, 388 aa), VEIS_RS20825 (WP_011811995.1, 424 aa), VEIS_RS22355 (WP_011812300.1, 321 aa), VEIS_RS22360 (WP_011812301.1, 393 aa), VEIS_RS23290 (WP_011812476.1, 390 aa), VEIS_RS24050 (WP_011812622.1, 378 aa), VEIS_RS24055 (WP_011812623.1, 397 aa)
- AcpP, Acyl carrier protein (COG0236): VEIS_RS14530 (WP_198137867.1, 82 aa), VEIS_RS15795 (WP_011810971.1, 79 aa)
